MapMan bin: DNA damage response > nonhomologous end-joining (NHEJ) repair > LIG4-XRCC4 ligase complex > DNA ligase component LIG4
Species: Triticum aestivum
Database: MapMan bin assignment (PLAZA 5.0)
Identifier: 14.4.3.1
Parent bin: DNA damage response > nonhomologous end-joining (NHEJ) repair > LIG4-XRCC4 ligase complex

Genes assigned to this bin (3):
- LOC123046521 (putative DNA ligase 4)
- LOC123054378 (putative DNA ligase 4)
- LOC123190257 (putative DNA ligase 4)
